# Glutathione metabolism - Vibrio pomeroyi YSX02
KEGG pathway vpx00480
Organism: Vibrio pomeroyi YSX02
Derived from the reference map by orthology, which does not show that the pathway is active here.
Only part of this genome's gene assignments is listed here.
Class: Metabolism > Metabolism of other amino acids

Glutathione biosynthesis, glutamate => glutathione (module M00118, complete in this genome)
Step 1: L-Glutamate => gamma-L-Glutamyl-L-cysteine. ATP + L-Glutamate + L-Cysteine <=> ADP + Orthophosphate + gamma-L-Glutamyl-L-cysteine (R00894, EC 6.3.2.2). Catalysed by glutamate---cysteine ligase: gshA (L0992_13370).
Step 2: gamma-L-Glutamyl-L-cysteine => Glutathione. ATP + gamma-L-Glutamyl-L-cysteine + Glycine <=> ADP + Orthophosphate + Glutathione (R00497, EC 6.3.2.3). Catalysed by glutathione synthase: gshB (L0992_13745).

Further reactions
  NADPH + Glutathione disulfide => NADP+ + Glutathione. 2 Glutathione + NADP+ <=> Glutathione disulfide + NADPH + H+ (R00115, EC 1.8.1.7). Catalysed by glutathione reductase (NADPH): gorA (L0992_00255).
  Cys-Gly => Glycine + L-Cysteine. Cys-Gly + H2O <=> L-Cysteine + Glycine (R00899, EC 3.4.11.1, 3.4.11.23). Catalysed by leucyl aminopeptidase: pepA (L0992_13995); PepB aminopeptidase: pepB (L0992_03045).
  R-S-Cysteinylglycine => S-Substituted L-cysteine + Glycine. R-S-Cysteinylglycine + H2O <=> S-Substituted L-cysteine + Glycine (R04951, EC 3.4.11.1, 3.4.11.23). Catalysed by leucyl aminopeptidase: pepA; PepB aminopeptidase: pepB.
  NADP+ => NADPH. 6-Phospho-D-gluconate + NADP+ <=> D-Ribulose 5-phosphate + CO2 + NADPH + H+ (R01528, EC 1.1.1.44). Catalysed by 6-phosphogluconate dehydrogenase: gnd (L0992_09035).

Modules complete in this genome
  Glutathione biosynthesis, glutamate => glutathione (M00118)
